Pathway: Non-homologous end-joining - Bacillus altitudinis
KEGG pathway balt03450
Organism: Bacillus altitudinis (Prokaryotes > Bacteria > Bacilli > Bacillus)
Projected from a reference pathway through KEGG orthologs, so not all of it need apply to this organism.
Class: Genetic Information Processing > Replication and repair

[Genes]
CFN77_09135: Ku protein [K10979]
CFN77_09130: DNA ligase D [K01971; EC 6.5.1.1]
